L-serine biosynthesis in Anaeromyxobacter diazotrophicus

Class: Amino-acid biosynthesis. Proteins placed by automatic annotation (unreviewed entries).

Sub-pathway: L-serine from 3-phospho-D-glycerate
Step 1 of 3: phosphoglycerate dehydrogenase (EC 1.1.1.95); 2-oxoglutarate reductase (EC 1.1.1.399). Genes: serA (AMYX_27800, A0A7I9VPH1), AMYX_42850 (A0A7I9VSX0)
  (2R)-3-phosphoglycerate + NAD(+) = 3-phosphooxypyruvate + NADH + H(+) [RHEA:12641]
  (R)-2-hydroxyglutarate + NAD(+) = 2-oxoglutarate + NADH + H(+) [RHEA:49612]
Step 2 of 3: phosphoserine transaminase (EC 2.6.1.52). Genes: serC (AMYX_28630, A0A7I9VNY2)
  O-phospho-L-serine + 2-oxoglutarate = 3-phosphooxypyruvate + L-glutamate [RHEA:14329]
  4-(phosphooxy)-L-threonine + 2-oxoglutarate = (R)-3-hydroxy-2-oxo-4-phosphooxybutanoate + L-glutamate [RHEA:16573]
